L-threonine degradation via oxydo-reductase pathway in Amycolatopsis alba DSM 44262

Class: Amino-acid degradation. Proteins placed by automatic annotation (unreviewed entries).

Sub-pathway: glycine from L-threonine
Step 1 of 2: L-threonine 3-dehydrogenase (EC 1.1.1.103). Genes: tdh (CFP75_27895, A0A229RII9)
  L-threonine + NAD(+) = (2S)-2-amino-3-oxobutanoate + NADH + H(+) [RHEA:13161]
Step 2 of 2: glycine C-acetyltransferase (EC 2.3.1.29). Genes: kbl (CFP75_27900, A0A229RIA0)
  glycine + acetyl-CoA = (2S)-2-amino-3-oxobutanoate + CoA [RHEA:20736]
